Photosynthesis > photophosphorylation > cytochrome b6/f complex > assembly > CCB cytochrome b6 maturation system (system IV) > assembly factor (CCB1)
Quercus lobata, MapMan bin assignment (PLAZA 5.0)

Identifier: 1.1.2.9.1.1
Parent bin: Photosynthesis > photophosphorylation > cytochrome b6/f complex > assembly > CCB cytochrome b6 maturation system (system IV)

Genes assigned to this bin (1):
- CCB1 (cofactor assembly of complex C)
